Organism: Sus scrofa

Inferred computationally, by protein orthology, from the curated human pathway; names of forms and residue numbers follow that pathway's proteins.

Steps in order:

Step 1. SLC35D2 exchanges UDP-GlcNAc for UMP
Inputs: UMP [Golgi lumen] + UDP-GlcNAc [cytosol]
Outputs: UDP-GlcNAc [Golgi lumen] + UMP [cytosol]
Catalyst: SLC35D2 [Golgi membrane], nucleotide-sugar transmembrane transporter activity
Where:
  UMP = uridine 5'-monophosphate(2-)
  UDP-GlcNAc = UDP-N-acetyl-alpha-D-glucosamine(2-)
References, PMID: 15607426, 15082721
Leads to: step 4, step 2
Leads on, in another pathway, to: B3GNT1,2,3,4,7 add GlcNAc to form Keratan-PG

Step 2. EXTL3 dimer transfers GlcNAc to the GAG linker
Inputs: GlcA-Gal-Gal-Xyl-HS proteins + UDP-GlcNAc
Outputs: UDP + Heparan-PGs + H+
Takes place in: Golgi lumen
Catalyst: EXTL3 dimer [Golgi membrane], glucuronyl-galactosyl-proteoglycan 4-alpha-N-acetylglucosaminyltransferase activity (EC 2.4.1.223)
Where:
  GlcA-Gal-Gal-Xyl-HS proteins = any of GlcA-Gal-Gal-Xyl-AGRN, GlcA-Gal-Gal-Xyl-GPC1, GlcA-Gal-Gal-Xyl-GPC2, GlcA-Gal-Gal-Xyl-GPC3, GlcA-Gal-Gal-Xyl-GPC4, GlcA-Gal-Gal-Xyl-GPC5, GlcA-Gal-Gal-Xyl-GPC6, GlcA-Gal-Gal-Xyl-SDC1, GlcA-Gal-Gal-Xyl-SDC2, GlcA-Gal-Gal-Xyl-SDC3, GlcA-Gal-Gal-Xyl-SDC4
  GlcA-Gal-Gal-Xyl-AGRN: with O-xylosyl-L-serine
  GlcA-Gal-Gal-Xyl-GPC1: with O-xylosyl-L-serine
  GlcA-Gal-Gal-Xyl-GPC2: with O-xylosyl-L-serine
  GlcA-Gal-Gal-Xyl-GPC3: with O-xylosyl-L-serine
  GlcA-Gal-Gal-Xyl-GPC4: with O-xylosyl-L-serine
  GlcA-Gal-Gal-Xyl-GPC5: with O-xylosyl-L-serine
  GlcA-Gal-Gal-Xyl-GPC6: with O-xylosyl-L-serine
  GlcA-Gal-Gal-Xyl-SDC1: with O-xylosyl-L-serine
  GlcA-Gal-Gal-Xyl-SDC2: with O-xylosyl-L-serine
  GlcA-Gal-Gal-Xyl-SDC3: with O-xylosyl-L-serine
  GlcA-Gal-Gal-Xyl-SDC4: with O-xylosyl-L-serine
  Heparan-PGs = any of Heparan-AGRN, Heparan-GPC1, Heparan-GPC2, Heparan-GPC3, Heparan-GPC4, Heparan-GPC5, Heparan-GPC6, Heparan-SDC1, Heparan-SDC2, Heparan-SDC3, Heparan-SDC4
  Heparan-AGRN: with O-xylosyl-L-serine
  Heparan-GPC1: with O-xylosyl-L-serine
  Heparan-GPC2: with O-xylosyl-L-serine
  Heparan-GPC3: with O-xylosyl-L-serine
  Heparan-GPC4: with O-xylosyl-L-serine
  Heparan-GPC5: with O-xylosyl-L-serine
  Heparan-GPC6: with O-xylosyl-L-serine
  Heparan-SDC1: with O-xylosyl-L-serine
  Heparan-SDC2: with O-xylosyl-L-serine
  Heparan-SDC3: with O-xylosyl-L-serine
  Heparan-SDC4: with O-xylosyl-L-serine
  EXTL3 dimer = complex of 2 Mn2+, 2 EXTL3
References, PMID: 10318803, 35676258, 28148688, 11390981, 28132690
Follows, from another pathway: B3GAT dimers transfer GlcA to tetrasaccharide linker; SLC35A3 exchanges UDP-GlcNAc for UMP; SLC35B4 mediates the transport of UDP-N-acetylglucosamine into the Golgi lumen
Leads to: step 3

Step 3. EXT1:EXT2 transfers GlcA to heparan
Inputs: UDP-GlcA + Heparan-PGs
Outputs: UDP + Heparan(1)-PGs + H+
Takes place in: Golgi lumen
Catalyst: EXT1:EXT2 [Golgi membrane], N-acetylglucosaminyl-proteoglycan 4-beta-glucuronosyltransferase activity (EC 2.4.1.225)
Where:
  UDP-GlcA = UDP-alpha-D-glucuronate(3-)
  Heparan(1)-PGs = any of Heparan(1)-AGRN, Heparan(1)-GPC1, Heparan(1)-GPC2, Heparan(1)-GPC3, Heparan(1)-GPC4, Heparan(1)-GPC5, Heparan(1)-GPC6, Heparan(1)-SDC1, Heparan(1)-SDC2, Heparan(1)-SDC3, Heparan(1)-SDC4
  Heparan(1)-AGRN: with O-xylosyl-L-serine
  Heparan(1)-GPC1: with O-xylosyl-L-serine
  Heparan(1)-GPC2: with O-xylosyl-L-serine
  Heparan(1)-GPC3: with O-xylosyl-L-serine
  Heparan(1)-GPC4: with O-xylosyl-L-serine
  Heparan(1)-GPC5: with O-xylosyl-L-serine
  Heparan(1)-GPC6: with O-xylosyl-L-serine
  Heparan(1)-SDC1: with O-xylosyl-L-serine
  Heparan(1)-SDC2: with O-xylosyl-L-serine
  Heparan(1)-SDC3: with O-xylosyl-L-serine
  Heparan(1)-SDC4: with O-xylosyl-L-serine
  EXT1:EXT2 = complex of EXT2, EXT1
References, PMID: 11169766, 9463333, 10639137
Leads to: step 4

Step 4. EXT1:EXT2 transfers GlcNAc to the heparan chain
Inputs: UDP-GlcNAc + Heparan(1)-PGs
Outputs: UDP + H+ + Heparan(2)-PGs
Takes place in: Golgi lumen
Catalyst: EXT1:EXT2 [Golgi membrane], glucuronosyl-N-acetylglucosaminyl-proteoglycan 4-alpha-N-acetylglucosaminyltransferase activity (EC 2.4.1.224)
Where:
  Heparan(2)-PGs = any of Heparan(2)-AGRN, Heparan(2)-GPC1, Heparan(2)-GPC2, Heparan(2)-GPC3, Heparan(2)-GPC4, Heparan(2)-GPC5, Heparan(2)-GPC6, Heparan(2)-SDC1, Heparan(2)-SDC2, Heparan(2)-SDC3, Heparan(2)-SDC4
  Heparan(2)-AGRN: with O-xylosyl-L-serine
  Heparan(2)-GPC1: with O-xylosyl-L-serine
  Heparan(2)-GPC2: with O-xylosyl-L-serine
  Heparan(2)-GPC3: with O-xylosyl-L-serine
  Heparan(2)-GPC4: with O-xylosyl-L-serine
  Heparan(2)-GPC5: with O-xylosyl-L-serine
  Heparan(2)-GPC6: with O-xylosyl-L-serine
  Heparan(2)-SDC1: with O-xylosyl-L-serine
  Heparan(2)-SDC2: with O-xylosyl-L-serine
  Heparan(2)-SDC3: with O-xylosyl-L-serine
  Heparan(2)-SDC4: with O-xylosyl-L-serine
References, PMID: 11169766, 9463333, 10639137
Follows, from another pathway: SLC35A3 exchanges UDP-GlcNAc for UMP; SLC35B4 mediates the transport of UDP-N-acetylglucosamine into the Golgi lumen
Leads to: step 5

Step 5. EXT1:EXT2 transfers GlcA to heparan
Inputs: UDP-GlcA + Heparan(2)-PGs
Outputs: UDP + H+ + Heparan(3)-PGs
Takes place in: Golgi lumen
Catalyst: EXT1:EXT2 [Golgi membrane], N-acetylglucosaminyl-proteoglycan 4-beta-glucuronosyltransferase activity (EC 2.4.1.225)
Where:
  Heparan(3)-PGs = any of Heparan(3)-AGRN, Heparan(3)-GPC1, Heparan(3)-GPC2, Heparan(3)-GPC3, Heparan(3)-GPC4, Heparan(3)-GPC5, Heparan(3)-GPC6, Heparan(3)-SDC1, Heparan(3)-SDC2, Heparan(3)-SDC3, Heparan(3)-SDC4
  Heparan(3)-AGRN: with O-xylosyl-L-serine
  Heparan(3)-GPC1: with O-xylosyl-L-serine
  Heparan(3)-GPC2: with O-xylosyl-L-serine
  Heparan(3)-GPC3: with O-xylosyl-L-serine
  Heparan(3)-GPC4: with O-xylosyl-L-serine
  Heparan(3)-GPC5: with O-xylosyl-L-serine
  Heparan(3)-GPC6: with O-xylosyl-L-serine
  Heparan(3)-SDC1: with O-xylosyl-L-serine
  Heparan(3)-SDC2: with O-xylosyl-L-serine
  Heparan(3)-SDC3: with O-xylosyl-L-serine
  Heparan(3)-SDC4: with O-xylosyl-L-serine
References, PMID: 11169766, 9463333, 10639137
Leads to: step 6

Step 6. NDST1-4 N-deacetylates GlcNAc residues in heparan
Inputs: H2O + Heparan(3)-PGs
Outputs: Heparan(4)-PGs + CH3COO-
Takes place in: Golgi lumen
Catalyst: NDSTs [Golgi membrane], N-acetylglucosamine deacetylase activity (EC 3.5.1.33)
Where:
  Heparan(4)-PGs = any of Heparan(4)-AGRN, Heparan(4)-GPC1, Heparan(4)-GPC2, Heparan(4)-GPC3, Heparan(4)-GPC4, Heparan(4)-GPC5, Heparan(4)-GPC6, Heparan(4)-SDC1, Heparan(4)-SDC2, Heparan(4)-SDC3, Heparan(4)-SDC4
  Heparan(4)-AGRN: with O-xylosyl-L-serine
  Heparan(4)-GPC1: with O-xylosyl-L-serine
  Heparan(4)-GPC2: with O-xylosyl-L-serine
  Heparan(4)-GPC3: with O-xylosyl-L-serine
  Heparan(4)-GPC4: with O-xylosyl-L-serine
  Heparan(4)-GPC5: with O-xylosyl-L-serine
  Heparan(4)-GPC6: with O-xylosyl-L-serine
  Heparan(4)-SDC1: with O-xylosyl-L-serine
  Heparan(4)-SDC2: with O-xylosyl-L-serine
  Heparan(4)-SDC3: with O-xylosyl-L-serine
  Heparan(4)-SDC4: with O-xylosyl-L-serine
  CH3COO- = acetate
  NDSTs = any of NDST1, NDST2, NDST3, NDST4
References, PMID: 7601448, 9915799, 11087757, 16343444
Leads to: step 7

Step 7. NDST1-4 can sulfate a glucosamine residue in heparan to form heparan sulfate (HS)
Inputs: Heparan(4)-PGs + 2 PAPS
Outputs: HS(1)-PGs + 2 PAP + H+
Takes place in: Golgi lumen
Catalyst: NDSTs [Golgi membrane], heparan sulfate N-sulfotransferase activity (EC 2.8.2.8)
Where:
  PAPS = 3'-phosphonato-5'-adenylyl sulfate(4-)
  HS(1)-PGs = any of HS(1)-AGRN, HS(1)-GPC1, HS(1)-GPC2, HS(1)-GPC3, HS(1)-GPC4, HS(1)-GPC5, HS(1)-GPC6, HS(1)-SDC1, HS(1)-SDC2, HS(1)-SDC3, HS(1)-SDC4
  HS(1)-AGRN: with O-xylosyl-L-serine
  HS(1)-GPC1: with O-xylosyl-L-serine
  HS(1)-GPC2: with O-xylosyl-L-serine
  HS(1)-GPC3: with O-xylosyl-L-serine
  HS(1)-GPC4: with O-xylosyl-L-serine
  HS(1)-GPC5: with O-xylosyl-L-serine
  HS(1)-GPC6: with O-xylosyl-L-serine
  HS(1)-SDC1: with O-xylosyl-L-serine
  HS(1)-SDC2: with O-xylosyl-L-serine
  HS(1)-SDC3: with O-xylosyl-L-serine
  HS(1)-SDC4: with O-xylosyl-L-serine
  PAP = adenosine 3',5'-bismonophosphate(4-)
References, PMID: 7601448, 9915799, 11087757, 16343444
Follows, from another pathway: SLC35B2,3 exchange cytosolic PAPS with Golgi PAP
Leads to: step 12

Step 8. HS2ST1 trimer sulfates IdoA at C2 in heparan sulfate
Inputs: HS(2)-PGs + PAPS
Outputs: HS(3)-PGs + PAP + H+
Takes place in: Golgi lumen
Catalyst: HS2ST1 trimer [Golgi membrane], heparan sulfate 2-sulfotransferase activity (EC 2.8.2)
Where:
  HS(2)-PGs = any of HS(2)-AGRN, HS(2)-GPC1, HS(2)-GPC2, HS(2)-GPC3, HS(2)-GPC4, HS(2)-GPC5, HS(2)-GPC6, HS(2)-SDC1, HS(2)-SDC2, HS(2)-SDC3, HS(2)-SDC4
  HS(2)-AGRN: with O-xylosyl-L-serine
  HS(2)-GPC1: with O-xylosyl-L-serine
  HS(2)-GPC2: with O-xylosyl-L-serine
  HS(2)-GPC3: with O-xylosyl-L-serine
  HS(2)-GPC4: with O-xylosyl-L-serine
  HS(2)-GPC5: with O-xylosyl-L-serine
  HS(2)-GPC6: with O-xylosyl-L-serine
  HS(2)-SDC1: with O-xylosyl-L-serine
  HS(2)-SDC2: with O-xylosyl-L-serine
  HS(2)-SDC3: with O-xylosyl-L-serine
  HS(2)-SDC4: with O-xylosyl-L-serine
  HS(3)-PGs = any of HS(3)-AGRN, HS(3)-GPC1, HS(3)-GPC2, HS(3)-GPC3, HS(3)-GPC4, HS(3)-GPC5, HS(3)-GPC6, HS(3)-SDC1, HS(3)-SDC2, HS(3)-SDC3, HS(3)-SDC4
  HS(3)-AGRN: with O-xylosyl-L-serine
  HS(3)-GPC1: with O-xylosyl-L-serine
  HS(3)-GPC2: with O-xylosyl-L-serine
  HS(3)-GPC3: with O-xylosyl-L-serine
  HS(3)-GPC4: with O-xylosyl-L-serine
  HS(3)-GPC5: with O-xylosyl-L-serine
  HS(3)-GPC6: with O-xylosyl-L-serine
  HS(3)-SDC1: with O-xylosyl-L-serine
  HS(3)-SDC2: with O-xylosyl-L-serine
  HS(3)-SDC3: with O-xylosyl-L-serine
  HS(3)-SDC4: with O-xylosyl-L-serine
  HS2ST1 trimer = complex of 3 HS2ST1
References, PMID: 10677367, 20554947, 33159882
Follows, from another pathway: SLC35B2,3 exchange cytosolic PAPS with Golgi PAP
Leads to: step 12, step 10, step 9

Step 9. HS3ST2-6 sulfate GlcN at C3 in heparan sulfate
Inputs: HS(3)-PGs + PAPS
Outputs: PAP + H+ + HS(4)-PGs
Takes place in: Golgi lumen
Catalyst: HS3ST2-6 [Golgi membrane], [heparan sulfate]-glucosamine 3-sulfotransferase activity (EC 2.8.2.30, 2.8.2.23, 2.8.2.29)
Where:
  HS(4)-PGs = any of HS(4)-AGRN, HS(4)-GPC1, HS(4)-GPC2, HS(4)-GPC3, HS(4)-GPC4, HS(4)-GPC5, HS(4)-GPC6, HS(4)-SDC1, HS(4)-SDC2, HS(4)-SDC3, HS(4)-SDC4
  HS(4)-AGRN: with O-xylosyl-L-serine
  HS(4)-GPC1: with O-xylosyl-L-serine
  HS(4)-GPC2: with O-xylosyl-L-serine
  HS(4)-GPC3: with O-xylosyl-L-serine
  HS(4)-GPC4: with O-xylosyl-L-serine
  HS(4)-GPC5: with O-xylosyl-L-serine
  HS(4)-GPC6: with O-xylosyl-L-serine
  HS(4)-SDC1: with O-xylosyl-L-serine
  HS(4)-SDC2: with O-xylosyl-L-serine
  HS(4)-SDC3: with O-xylosyl-L-serine
  HS(4)-SDC4: with O-xylosyl-L-serine
  HS3ST2-6 = any of HS3ST2, HS3ST3A1, HS3ST3B1, HS3ST5, HS3ST6, HS3ST4
References, PMID: 12138164, 9988767, 9346953
Follows, from another pathway: SLC35B2,3 exchange cytosolic PAPS with Golgi PAP
Leads to: step 12

Step 10. HS3ST1 sulfates GlcN at C3 in heparan sulfate
Inputs: HS(3)-PGs + PAPS
Outputs: PAP + H+ + HS(4)-PGs
Takes place in: Golgi lumen
Catalyst: HS3ST1, [heparan sulfate]-glucosamine 3-sulfotransferase activity (EC 2.8.2.30, 2.8.2.23, 2.8.2.29)
References, PMID: 9346953
Follows, from another pathway: SLC35B2,3 exchange cytosolic PAPS with Golgi PAP
Leads to: step 12

Step 11. HS6STs sulfate GlcN at C6 in heparan sulfate/heparin
Inputs: HS(5)-PGs + PAPS
Outputs: PAP + HS/HPIN-PGs + H+
Takes place in: Golgi lumen
Catalyst: HS6STs [Golgi membrane], heparan sulfate 6-sulfotransferase activity (EC 2.8.2)
Where:
  HS(5)-PGs = any of HS(5)-AGRN, HS(5)-GPC1, HS(5)-GPC2, HS(5)-GPC3, HS(5)-GPC4, HS(5)-GPC5, HS(5)-GPC6, HS(5)-SDC1, HS(5)-SDC2, HS(5)-SDC3, HS(5)-SDC4
  HS(5)-AGRN: with O-xylosyl-L-serine
  HS(5)-GPC1: with O-xylosyl-L-serine
  HS(5)-GPC2: with O-xylosyl-L-serine
  HS(5)-GPC3: with O-xylosyl-L-serine
  HS(5)-GPC4: with O-xylosyl-L-serine
  HS(5)-GPC5: with O-xylosyl-L-serine
  HS(5)-GPC6: with O-xylosyl-L-serine
  HS(5)-SDC1: with O-xylosyl-L-serine
  HS(5)-SDC2: with O-xylosyl-L-serine
  HS(5)-SDC3: with O-xylosyl-L-serine
  HS(5)-SDC4: with O-xylosyl-L-serine
  HS/HPIN-PGs = any of HS(6)-AGRN, HS(6)-GPC1, HS(6)-GPC2, HS(6)-GPC3, HS(6)-GPC4, HS(6)-GPC5, HS(6)-GPC6, HS(6)-SDC1, HS(6)-SDC2, HS(6)-SDC3, HS(6)-SDC4
  HS(6)-AGRN: with O-xylosyl-L-serine
  HS(6)-GPC1: with O-xylosyl-L-serine
  HS(6)-GPC2: with O-xylosyl-L-serine
  HS(6)-GPC3: with O-xylosyl-L-serine
  HS(6)-GPC4: with O-xylosyl-L-serine
  HS(6)-GPC5: with O-xylosyl-L-serine
  HS(6)-GPC6: with O-xylosyl-L-serine
  HS(6)-SDC1: with O-xylosyl-L-serine
  HS(6)-SDC2: with O-xylosyl-L-serine
  HS(6)-SDC3: with O-xylosyl-L-serine
  HS(6)-SDC4: with O-xylosyl-L-serine
  HS6STs = any of HS6ST1, HS6ST2, HS6ST3
References, PMID: 12492399, 30471091, 21700882, 10644753, 9535912
Follows, from another pathway: SLC35B2,3 exchange cytosolic PAPS with Golgi PAP
Leads to: step 12

Step 12. Some HSPGs are secreted to the plasma membrane
Inputs: HSPGs [Golgi lumen]
Outputs: HSPGs [plasma membrane]
Where:
  HSPGs = any of HS(1)-PGs, HS(2)-PGs, HS(3)-PGs, HS(4)-PGs, HS(5)-PGs, HS/HPIN-PGs
References, PMID: 10716625
Leads on, in another pathway, to: HS-GAGs translocate to the lysosome for degradation; proHPSE binds SDC1; Heparanase 2 (HPSE2) binds heparan sulfate proteoglycans

Members (30): AGRN, EXT1, EXT2, EXTL3, GPC1, GPC2, GPC3, GPC4, GPC5, GPC6, HS2ST1, HS3ST1, HS3ST2, HS3ST3A1, HS3ST3B1, HS3ST4, HS3ST5, HS3ST6, HS6ST1, HS6ST2, HS6ST3, NDST1, NDST2, NDST3, NDST4, SDC1, SDC2, SDC3, SDC4, SLC35D2

Name of the pathway: HS-GAG biosynthesis
Reactome R-SSC-2022928; GO: heparan sulfate proteoglycan biosynthetic process (GO:0015012)

Parent pathway: Heparan sulfate/heparin (HS-GAG) metabolism

References, PMID: 9251237, 11102866